One subsystem of AGORA2 Enterobacter mori LMG 25706, a genome-scale metabolic model of Enterobacter mori LMG 25706, version 2.01: 32 reactions and 43 genes.

1. 6-phospho-beta-glucosidase, EC 3.2.1.86
   H2O + Salicin 6-phosphate => 2-(Hydroxymethyl)phenol + D-Glucose 6-phosphate  (cytosol)
   Genes: ENTMO_RS0104730 or ENTMO_RS0104570 or ENTMO_RS0107855 or ENTMO_RS0117110 or ENTMO_RS24295 or ENTMO_RS0119905
   MetaNetX MNXR68225

2. Glucose-6-Phosphate Isomerase, EC 5.3.1.9
   D-Glucose 6-phosphate <=> D-Fructose 6-phosphate  (cytosol)
   MetaNetX MNXR102535

3. Phosphofructokinase, EC 2.7.1.11
   ATP + D-Fructose 6-phosphate => ADP + D-Fructose 1,6-bisphosphate + H+  (cytosol)
   Genes: (ENTMO_RS0100405 or ENTMO_RS0110190) or ENTMO_RS0123355
   MetaNetX MNXR102507

4. Fructose-Bisphosphate Aldolase, EC 4.1.2.13
   D-Fructose 1,6-bisphosphate <=> Dihydroxyacetone phosphate + Glyceraldehyde 3-phosphate  (cytosol)
   Genes: ENTMO_RS0120010 or ENTMO_RS0117310
   Rhea 14732; KEGG R01068; MetaNetX MNXR99459

5. Triose-Phosphate Isomerase, EC 5.3.1.1
   Dihydroxyacetone phosphate <=> Glyceraldehyde 3-phosphate  (cytosol)
   Genes: ENTMO_RS0123375
   KEGG R01015; MetaNetX MNXR104918

6. Glyceraldehyde-3-Phosphate Dehydrogenase, EC 1.2.1.12, 1.2.1.59
   Glyceraldehyde 3-phosphate + NAD+ + phosphate <=> 3-Phospho-D-glyceroyl phosphate + H+ + NADH  (cytosol)
   Genes: ENTMO_RS0109960 or ENTMO_RS0111780 or ENTMO_RS0115480
   Rhea 10303; KEGG R01061; MetaNetX MNXR100040

7. Acylphosphatase, EC 3.6.1.7
   3-Phospho-D-glyceroyl phosphate + H2O => 3-Phospho-D-glycerate + H+ + phosphate  (cytosol)
   Genes: ENTMO_RS0108705
   KEGG R01515; MetaNetX MNXR95410

8. Phosphoglycerate Kinase, EC 2.7.2.3
   3-Phospho-D-glycerate + ATP <=> 3-Phospho-D-glyceroyl phosphate + ADP  (cytosol)
   Genes: ENTMO_RS0120015
   Rhea 14804; KEGG R01512; MetaNetX MNXR102538

9. Phosphoglycerate Mutase, EC 5.4.2.1, 5.4.2.11, 5.4.2.12
   D-Glycerate 2-phosphate <=> 3-Phospho-D-glycerate  (cytosol)
   Genes: ENTMO_RS0107470 or ENTMO_RS0101080
   Rhea 15904; KEGG R01518; MetaNetX MNXR102547

10. Fructose-Bisphosphatase, EC 3.1.3.11
   D-Fructose 1,6-bisphosphate + H2O => D-Fructose 6-phosphate + phosphate  (cytosol)
   Genes: ENTMO_RS0123395 or ENTMO_RS0103765
   MetaNetX MNXR99465

11. Phosphoglucomutase, EC 5.4.2.2, 5.4.2.5, 5.4.2.8
   D-Glucose 1-phosphate <=> D-Glucose 6-phosphate  (cytosol)
   Genes: ENTMO_RS0107235
   KEGG R08639; MetaNetX MNXR102548

12. Salicin 6 phosphate glucohydrolase, EC 3.2.1.86
   H2O + Salicin 6-phosphate => 2-(Hydroxymethyl)phenol + beta-D-glucose 6-phosphate  (cytosol)
   Genes: ENTMO_RS0118995 or (ENTMO_RS0104730 or ENTMO_RS0104570 or ENTMO_RS0107855 or ENTMO_RS0117110 or ENTMO_RS24295 or ENTMO_RS0119905)
   MetaNetX MNXR54928

13. phosphoglucomutase, EC 5.4.2.2
   beta D-Glucose 1-phosphate <=> beta-D-glucose 6-phosphate  (cytosol)
   Genes: ENTMO_RS0113355
   MetaNetX MNXR6562

14. Arbutin 6-phosphate glucohydrolase, EC 3.2.1.86
   Arbutin 6-phosphate + H2O => D-Glucose 6-phosphate + Hydroquinone  (cytosol)
   Genes: ENTMO_RS0107855 or ENTMO_RS0104570 or ENTMO_RS0104730 or ENTMO_RS24295 or ENTMO_RS0119905 or ENTMO_RS0117110
   MetaNetX MNXR80352

15. Arbutin 6-phosphate glucohydrolase, EC 3.2.1.86
   Arbutin 6-phosphate + H2O => beta-D-glucose 6-phosphate + Hydroquinone  (cytosol)
   Genes: ENTMO_RS0118995 or (ENTMO_RS0107855 or ENTMO_RS0104730 or ENTMO_RS0104570 or ENTMO_RS24295 or ENTMO_RS0119905 or ENTMO_RS0117110)
   MetaNetX MNXR79708

16. alcohol dehydrogenase (ethanol), EC 1.1.1.1, 1.1.1.71
   Ethanol + NAD+ <=> Acetaldehyde + H+ + NADH  (cytosol)
   Genes: ENTMO_RS0121650 or ENTMO_RS0112175 or ENTMO_RS0115885 or ENTMO_RS0112655 or ENTMO_RS0101650
   Rhea 25293; KEGG R00754; MetaNetX MNXR95725

17. Aldehyde Dehydrogenase (Acetaldehyde, NAD), EC 1.2.1.3, 1.2.1.5
   Acetaldehyde + H2O + NAD+ => Acetate + 2 H+ + NADH  (cytosol)
   Genes: ENTMO_RS0103310 or ENTMO_RS0120045
   Rhea 25297; KEGG R00710; MetaNetX MNXR95749

18. Thiamin diphosphate carboxylase
   Acetaldehyde + Thiamine diphosphate <=> Hydroxy ethyl Thiamin diphosphate  (cytosol)
   Genes: ENTMO_RS0116275
   MetaNetX MNXR73687

19. 6-phospho-beta-glucosidase, EC 3.2.1.86
   6-Phospho-beta-D-glucosyl-(1,4)-D-glucose + H2O => D-Glucose 6-phosphate + D-glucose  (cytosol)
   Genes: ENTMO_RS0107855 or ENTMO_RS0104730 or ENTMO_RS0104570 or ENTMO_RS0119905 or ENTMO_RS24295 or ENTMO_RS0117110
   MetaNetX MNXR93692

20. aldose 1-epimerase (glucose), reversible, EC 5.1.3.3
   beta D-glucose <=> D-glucose  (cytosol)
   Genes: ENTMO_RS0107475
   MetaNetX MNXR93728

21. Hexokinase (D-Glucose:ATP), EC 2.7.1.1, 2.7.1.2
   ATP + D-glucose => ADP + D-Glucose 6-phosphate + H+  (cytosol)
   Genes: ENTMO_RS0116285
   Rhea 17828; KEGG R00299; MetaNetX MNXR100612

22. Enolase, EC 4.2.1.11
   D-Glycerate 2-phosphate <=> H2O + Phosphoenolpyruvate  (cytosol)
   Genes: ENTMO_RS0119270
   Rhea 10167; KEGG R00658; MetaNetX MNXR97932

23. Pyruvate Kinase, EC 2.7.1.40
   ADP + H+ + Phosphoenolpyruvate => ATP + Pyruvate  (cytosol)
   Genes: ENTMO_RS0110465 or ENTMO_RS0115100
   Rhea 18160; KEGG R00200; MetaNetX MNXR103371

24. L-Lactate Dehydrogenase, EC 1.1.1.27
   L-lactate + NAD+ <=> H+ + NADH + Pyruvate  (cytosol)
   Genes: ENTMO_RS0122835
   Rhea 23447; KEGG R00703; MetaNetX MNXR101040

25. phosphoenolpyruvate synthase, EC 2.7.9.2
   ATP + H2O + Pyruvate => AMP + 2 H+ + Phosphoenolpyruvate + phosphate  (cytosol)
   Genes: ENTMO_RS0110315
   MetaNetX MNXR4414

26. fructose-1-phosphate kinase, EC 2.7.1.56
   ATP + D-Fructose 1-phosphate => ADP + D-Fructose 1,6-bisphosphate + H+  (cytosol)
   Genes: ENTMO_RS0116980 and unknown gene
   MetaNetX MNXR2301

27. Glucose-1-phosphatase, irreversible
   D-Glucose 1-phosphate + H2O => D-glucose + phosphate  (cytosol)
   Genes: ENTMO_RS0108945

28. glucose-1-phosphate adenylyltransferase, EC 2.7.7.27
   ATP + D-Glucose 1-phosphate + H+ => ADP alpha-D-glucoside(2-) + Diphosphate  (cytosol)
   Genes: ENTMO_RS0122350 and unknown gene
   MetaNetX MNXR33815

29. ATPD-glucose 6-phosphotransferase, EC 2.7.1.1
   ATP + beta D-glucose => ADP + beta-D-glucose 6-phosphate + H+  (cytosol)
   Genes: ENTMO_RS0116285
   MetaNetX MNXR5673

30. pyruvate dehydrogenase (dihydrolipoamide) reversible, EC 2.3.1.12
   S-Acetyldihydrolipoamide + CoA <=> Acetyl-CoA + dihydrolipoamide  (cytosol)
   Genes: ENTMO_RS0102400
   MetaNetX MNXR55828

31. Phosphofructokinase, EC 2.7.1.11
   ATP + D-Tagatose 6-phosphate => ADP + H+ + D-Tagatose 1,6-biphosphate  (cytosol)
   Genes: (ENTMO_RS0116980 and unknown gene) or ENTMO_RS0123355
   MetaNetX MNXR4173

32. D-Glyceraldehyde:NAD+ Oxidoreductase Ec:1.2.1.3
   D-Glyceraldehyde + H2O + NAD+ <=> D-glycerate + 2 H+ + NADH  (cytosol)
   Genes: ENTMO_RS0103310 or ENTMO_RS0120045
   MetaNetX MNXR2740

Genes: ENTMO_RS0104730, ENTMO_RS0104570, ENTMO_RS0107855, ENTMO_RS0117110, ENTMO_RS24295, ENTMO_RS0119905, ENTMO_RS0118995, ENTMO_RS0108705, ENTMO_RS0121650, ENTMO_RS0112175, ENTMO_RS0115885, ENTMO_RS0112655, ENTMO_RS0101650, ENTMO_RS0103310, ENTMO_RS0120045, ENTMO_RS0119270, ENTMO_RS0120010, ENTMO_RS0117310, ENTMO_RS0123395, ENTMO_RS0103765, ENTMO_RS0116980, ENTMO_RS0108945, ENTMO_RS0107475, ENTMO_RS0109960, ENTMO_RS0111780, ENTMO_RS0115480, ENTMO_RS0122350, ENTMO_RS0116285, ENTMO_RS0122835, ENTMO_RS0102400, ENTMO_RS0100405, ENTMO_RS0110190, ENTMO_RS0123355, ENTMO_RS0120015, ENTMO_RS0107470, ENTMO_RS0101080, ENTMO_RS0107235, ENTMO_RS0113355, ENTMO_RS0110315, ENTMO_RS0110465, ENTMO_RS0115100, ENTMO_RS0116275, ENTMO_RS0123375

Subsystem: Glycolysis/gluconeogenesis